Organism: Davidia involucrata
Source: MapMan bin assignment (PLAZA 5.0)

Genes assigned to this bin (2):
- Dinv25517
- Dinv41846

MapMan bin: External stimuli response > pathogen > defense mechanisms > systemic acquired resistance (SAR) > pipecolic acid metabolism > pipecolate N-hydroxylase (FMO1)
Identifier: 26.9.3.1.5.3
Parent bin: External stimuli response > pathogen > defense mechanisms > systemic acquired resistance (SAR) > pipecolic acid metabolism
